# Histidine metabolism - Armigeres subalbatus
KEGG pathway asua00340
Organism: Armigeres subalbatus (Eukaryotes > Animals > Insects > Diptera)
Projected from a reference pathway through KEGG orthologs, so not all of it need apply to this organism.
Class: Metabolism > Amino acid metabolism

Reactions
  Imidazole-4-acetaldehyde => Imidazole-4-acetate. Imidazole-4-acetaldehyde + NAD+ + H2O <=> Imidazole-4-acetate + NADH + H+ (R04065, EC 1.2.1.3). Catalysed by aldehyde dehydrogenase (NAD+): 134211511, 134213118, 134217272, 134217273, Aldh (134223851), 134227156; aldehyde dehydrogenase family 7 member A1: Aldh7A1 (134205351).
  Carnosine => L-Histidine. Carnosine + H2O <=> beta-Alanine + L-Histidine (R01166, EC 3.4.13.18). Catalysed by cytosolic nonspecific dipeptidase: Cndp2 (134218222).
  L-Histidine => Histamine. L-Histidine <=> Histamine + CO2 (R01167, EC 4.1.1.22). Catalysed by histidine decarboxylase: Hdc (134213036).
  N-Methylhistamine => Methylimidazole acetaldehyde. N-Methylhistamine + H2O + Oxygen <=> Methylimidazole acetaldehyde + Ammonia + Hydrogen peroxide (R04674, EC 1.4.3.4). Catalysed by monoamine oxidase: shps (134224064).
  Methylimidazole acetaldehyde => Methylimidazoleacetic acid. Methylimidazole acetaldehyde + NAD+ + H2O <=> Methylimidazoleacetic acid + NADH + H+ (R04996, EC 1.2.1.5). Catalysed by aldehyde dehydrogenase (NAD(P)+): 134211509.
  Carnosine => beta-Alanyl-N(pi)-methyl-L-histidine. S-Adenosyl-L-methionine + Carnosine <=> S-Adenosyl-L-homocysteine + beta-Alanyl-N(pi)-methyl-L-histidine (R02144, EC 2.1.1.22). Catalysed by carnosine N-methyltransferase: 134226688.
